Pathway: beta-Lactam resistance - Thiosulfatimonas sediminis
KEGG pathway tse01501
Organism: Thiosulfatimonas sediminis (Prokaryotes > Bacteria > other Gammaproteobacteria > Thiosulfatimonas)
The steps and any description are KEGG's general ones. This genome's genes are matched to them by orthology.
Class: Human Diseases > Drug resistance: antimicrobial

## Interactions and regulation (reference wiring, genes placed by orthology)
- beta-Lactam antibiotics inhibits THMIRHAS_23770 [mrcA], pbpA, THMIRHAS_19310 [ftsI] and the complex of THMIRHAS_00840 [acrB] group (THMIRHAS_00840 [acrB], THMIRHAS_05760 [acrB], THMIRHAS_20300 [acrB], THMIRHAS_23870 [acrB]) + acrE group (acrE, THMIRHAS_05770 [acrA], THMIRHAS_20310 [acrA], THMIRHAS_23860 [acrA]) + tolC/THMIRHAS_05080 [tolC]/THMIRHAS_20320 [tolC].

## Genes
- nagZ (THMIRHAS_12100): beta-hexosaminidase [K01207; EC 3.2.1.52]
- acrE (THMIRHAS_00850): membrane protein [K03585]
- THMIRHAS_05770: efflux protein [K03585]
- THMIRHAS_20310: RND transporter [K03585]
- THMIRHAS_23860: MexH family multidrug efflux RND transporter periplasmic adaptor subunit [K03585]
- THMIRHAS_00840: multidrug efflux RND transporter permease subunit [K18138]
- THMIRHAS_05760: multidrug transporter AcrB [K18138]
- THMIRHAS_20300: multidrug transporter AcrB [K18138]
- THMIRHAS_23870: multidrug transporter [K18138]
- THMIRHAS_05080: peptidase [K12340]
- tolC (THMIRHAS_12030): outer membrane channel protein [K12340]
- THMIRHAS_20320: RND transporter [K12340]
- THMIRHAS_23770: penicillin-binding protein [K05366; EC 2.4.99.28, 3.4.16.4]
- pbpA (THMIRHAS_07630): penicillin-binding protein 2 [K05515; EC 3.4.16.4]
- THMIRHAS_19310: hypothetical protein [K03587; EC 3.4.16.4]
- THMIRHAS_00860: TetR family transcriptional regulator
